Penicillin and cephalosporin biosynthesis - Sanguibacter biliveldensis
KEGG pathway sbil00311
Organism: Sanguibacter biliveldensis (Prokaryotes > Bacteria > Actinomycetota > Sanguibacter)
Genes are placed on KEGG's reference pathway by orthology. The organism may not use every step.
Only part of this genome's gene assignments is listed here.
Class: Metabolism > Biosynthesis of other secondary metabolites

Reactions:
Cephalosporin C => Deacetylcephalosporin C. Cephalosporin C + H2O <=> Deacetylcephalosporin C + Acetate (R03062, EC 3.1.1.41). Catalysed by cephalosporin-C deacetylase: SANBI_000126, SANBI_000548, SANBI_003240.
Penicillin => 6-Aminopenicillanate. Penicillin + H2O <=> Carboxylate + 6-Aminopenicillanate (R02170, EC 3.5.1.11). Catalysed by penicillin G amidase: SANBI_002995.
